Biosynthesis of secondary metabolites in Naumovozyma castellii (part 3 of 4)
Subsystem of Naumovozyma_castellii (Yeast-Species-GEMs, models), a genome-scale metabolic model of Naumovozyma castellii. It holds 586 reactions and 273 genes.

- CDP-diacylglycerol (1-16:0, 2-16:1) + L-serine => H+ + CMP + phosphatidyl-L-serine (1-16:0, 2-16:1) in the endoplasmic reticulum membrane. PS synthase (1-16:0, 2-16:1), ER membrane (EC 2.7.8.8), encoded by NCAS0E00640 or G0VH78_NAUCC.
- diglyceride (1-16:0, 2-16:1) + CDP-ethanolamine => H+ + CMP + phosphatidylethanolamine (1-16:0, 2-16:1) in the endoplasmic reticulum membrane. ethanolaminephosphotransferase (1-16:0, 2-16:1), ER membrane (EC 2.7.8.1, 2.7.8.2), encoded by G0VA60_NAUCC or G0VI89_NAUCC.
- phosphatidylethanolamine (1-16:0, 2-16:1) + S-adenosyl-L-methionine => H+ + S-adenosyl-L-homocysteine + phosphatidyl-N-methylethanolamine (1-16:0, 2-16:1) in the endoplasmic reticulum membrane. PE methyltransferase (1-16:0, 2-16:1), ER membrane (EC 2.1.1.17, 2.1.1.71), encoded by G0VDJ3_NAUCC or G0V8J2_NAUCC.
- S-adenosyl-L-methionine + phosphatidyl-N-methylethanolamine (1-16:0, 2-16:1) => H+ + S-adenosyl-L-homocysteine + phosphatidyl-N,N-dimethylethanolamine (1-16:0, 2-16:1) in the endoplasmic reticulum membrane. phosphatidyl-N-methylethanolamine methyltransferase (1-16:0, 2-16:1), ER membrane (EC 2.1.1.17, 2.1.1.71), encoded by G0V8J2_NAUCC.
- S-adenosyl-L-methionine + phosphatidyl-N,N-dimethylethanolamine (1-16:0, 2-16:1) => H+ + S-adenosyl-L-homocysteine + phosphatidylcholine (1-16:0, 2-16:1) in the endoplasmic reticulum membrane. phosphatidyl-N,N-dimethylethanolamine methyltransferase (1-16:0, 2-16:1), ER membrane (EC 2.1.1.17, 2.1.1.71), encoded by G0V8J2_NAUCC.
- diglyceride (1-16:0, 2-16:1) + CDP-choline => H+ + CMP + phosphatidylcholine (1-16:0, 2-16:1) in the endoplasmic reticulum membrane. cholinephosphotransferase (1-16:0, 2-16:1), ER membrane (EC 2.7.8.1, 2.7.8.2), encoded by G0VA60_NAUCC or G0VI89_NAUCC.
- oleoyl-CoA + 1-acyl-sn-glycerol 3-phosphate (16:0) => CoA + phosphatidate (1-16:0, 2-18:1) in the endoplasmic reticulum membrane. 1-acyl-sn-glycerol-3-phosphate acyltransferase (1-16:0, 2-18:1), ER membrane (EC 2.3.1.23, 2.3.1.51), encoded by G0V5Q9_NAUCC or G0VG98_NAUCC.
- H2O + phosphatidate (1-16:0, 2-18:1) => phosphate + diglyceride (1-16:0, 2-18:1) in the endoplasmic reticulum membrane. PA phosphatase (1-16:0, 2-18:1), ER membrane (EC 3.1.3.4), encoded by G0VDN5_NAUCC.
- diglyceride (1-16:0, 2-18:1) + CTP => H+ + phosphatidate (1-16:0, 2-18:1) + CDP in the endoplasmic reticulum membrane. DAG kinase (1-16:0, 2-18:1), ER membrane (EC 2.7.1.174), encoded by G0VB49_NAUCC.
- H+ + phosphatidate (1-16:0, 2-18:1) + CTP <=> diphosphate + CDP-diacylglycerol (1-16:0, 2-18:1) in the endoplasmic reticulum membrane. CDP-diacylglycerol synthase (1-16:0, 2-18:1), ER membrane (EC 2.7.7.41), encoded by G0V7Z0_NAUCC.
- CDP-diacylglycerol (1-16:0, 2-18:1) + L-serine => H+ + CMP + phosphatidyl-L-serine (1-16:0, 2-18:1) in the endoplasmic reticulum membrane. PS synthase (1-16:0, 2-18:1), ER membrane (EC 2.7.8.8), encoded by NCAS0E00640 or G0VH78_NAUCC.
- diglyceride (1-16:0, 2-18:1) + CDP-ethanolamine => H+ + CMP + phosphatidylethanolamine (1-16:0, 2-18:1) in the endoplasmic reticulum membrane. ethanolaminephosphotransferase (1-16:0, 2-18:1), ER membrane (EC 2.7.8.1, 2.7.8.2), encoded by G0VA60_NAUCC or G0VI89_NAUCC.
- S-adenosyl-L-methionine + phosphatidylethanolamine (1-16:0, 2-18:1) => H+ + S-adenosyl-L-homocysteine + phosphatidyl-N-methylethanolamine (1-16:0, 2-18:1) in the endoplasmic reticulum membrane. PE methyltransferase (1-16:0, 2-18:1), ER membrane (EC 2.1.1.17, 2.1.1.71), encoded by G0VDJ3_NAUCC or G0V8J2_NAUCC.
- S-adenosyl-L-methionine + phosphatidyl-N-methylethanolamine (1-16:0, 2-18:1) => H+ + S-adenosyl-L-homocysteine + phosphatidyl-N,N-dimethylethanolamine (1-16:0, 2-18:1) in the endoplasmic reticulum membrane. phosphatidyl-N-methylethanolamine methyltransferase (1-16:0, 2-18:1), ER membrane (EC 2.1.1.17, 2.1.1.71), encoded by G0V8J2_NAUCC.
- S-adenosyl-L-methionine + phosphatidyl-N,N-dimethylethanolamine (1-16:0, 2-18:1) => H+ + S-adenosyl-L-homocysteine + phosphatidylcholine (1-16:0, 2-18:1) in the endoplasmic reticulum membrane. phosphatidyl-N,N-dimethylethanolamine methyltransferase (1-16:0, 2-18:1), ER membrane (EC 2.1.1.17, 2.1.1.71), encoded by G0V8J2_NAUCC.
- diglyceride (1-16:0, 2-18:1) + CDP-choline => H+ + CMP + phosphatidylcholine (1-16:0, 2-18:1) in the endoplasmic reticulum membrane. cholinephosphotransferase (1-16:0, 2-18:1), ER membrane (EC 2.7.8.1, 2.7.8.2), encoded by G0VA60_NAUCC or G0VI89_NAUCC.
- palmitoyl-CoA + dihydroxyacetone phosphate => CoA + acylglycerone phosphate (16:0) in the endoplasmic reticulum membrane. dihydroxyacetone phosphate acyltransferase (16:0), ER membrane (EC 2.3.1.15, 2.3.1.42), encoded by G0VA35_NAUCC or G0VDG7_NAUCC.
- 3-hydroxyoctadecanoyl-CoA <=> H2O + trans-octadec-2-enoyl-CoA in the endoplasmic reticulum membrane. B-hydroxyacyl-CoA dehydratase (trans-octadec-2-enoyl-CoA) (EC 4.2.1.134), encoded by G0V7Q9_NAUCC.
- H+ + NADPH + trans-octadec-2-enoyl-CoA => stearoyl-CoA + NADP(+) in the endoplasmic reticulum membrane. trans-2-enoyl-CoA reductase (n-C18:0CoA) (EC 1.3.1.93), encoded by G0VK22_NAUCC.
- malonyl-CoA + H+ + stearoyl-CoA => CO2 + CoA + 3-oxoicosanoyl-CoA in the endoplasmic reticulum membrane. elongase II or III (3-oxoicosanoyl-CoA) (EC 2.3.1.199), encoded by NCAS0A02340 or NCAS0J01280 or G0VKE7_NAUCC or G0VAQ8_NAUCC.
- stearoyl-CoA + glycerol 3-phosphate => CoA + 1-acyl-sn-glycerol 3-phosphate (18:0) in the endoplasmic reticulum membrane. glycerol-3-phosphate acyltransferase (18:0), ER membrane (EC 2.3.1.15, 2.3.1.42), encoded by G0VA35_NAUCC or G0VDG7_NAUCC.
- palmitoleoyl-CoA(4-) + 1-acyl-sn-glycerol 3-phosphate (18:0) => CoA + phosphatidate (1-18:0, 2-16:1) in the endoplasmic reticulum membrane. 1-acyl-sn-glycerol-3-phosphate acyltransferase (1-18:0, 2-16:1), ER membrane (EC 2.3.1.23, 2.3.1.51), encoded by G0VG98_NAUCC.
- H2O + phosphatidate (1-18:0, 2-16:1) => phosphate + diglyceride (1-18:0, 2-16:1) in the endoplasmic reticulum membrane. PA phosphatase (1-18:0, 2-16:1), ER membrane (EC 3.1.3.4), encoded by G0VDN5_NAUCC.
- diglyceride (1-18:0, 2-16:1) + CTP => H+ + phosphatidate (1-18:0, 2-16:1) + CDP in the endoplasmic reticulum membrane. DAG kinase (1-18:0, 2-16:1), ER membrane (EC 2.7.1.174), encoded by G0VB49_NAUCC.
- H+ + phosphatidate (1-18:0, 2-16:1) + CTP <=> diphosphate + CDP-diacylglycerol (1-18:0, 2-16:1) in the endoplasmic reticulum membrane. CDP-diacylglycerol synthase (1-18:0, 2-16:1), ER membrane (EC 2.7.7.41), encoded by G0V7Z0_NAUCC.
- CDP-diacylglycerol (1-18:0, 2-16:1) + L-serine => H+ + CMP + phosphatidyl-L-serine (1-18:0, 2-16:1) in the endoplasmic reticulum membrane. PS synthase (1-18:0, 2-16:1), ER membrane (EC 2.7.8.8), encoded by NCAS0E00640 or G0VH78_NAUCC.
- diglyceride (1-18:0, 2-16:1) + CDP-ethanolamine => H+ + CMP + phosphatidylethanolamine (1-18:0, 2-16:1) in the endoplasmic reticulum membrane. ethanolaminephosphotransferase (1-18:0, 2-16:1), ER membrane (EC 2.7.8.1, 2.7.8.2), encoded by G0VA60_NAUCC or G0VI89_NAUCC.
- S-adenosyl-L-methionine + phosphatidylethanolamine (1-18:0, 2-16:1) => H+ + S-adenosyl-L-homocysteine + phosphatidyl-N-methylethanolamine (1-18:0, 2-16:1) in the endoplasmic reticulum membrane. PE methyltransferase (1-18:0, 2-16:1), ER membrane (EC 2.1.1.17, 2.1.1.71), encoded by G0VDJ3_NAUCC or G0V8J2_NAUCC.
- S-adenosyl-L-methionine + phosphatidyl-N-methylethanolamine (1-18:0, 2-16:1) => H+ + S-adenosyl-L-homocysteine + phosphatidyl-N,N-dimethylethanolamine (1-18:0, 2-16:1) in the endoplasmic reticulum membrane. phosphatidyl-N-methylethanolamine methyltransferase (1-18:0, 2-16:1), ER membrane (EC 2.1.1.17, 2.1.1.71), encoded by G0V8J2_NAUCC.
- S-adenosyl-L-methionine + phosphatidyl-N,N-dimethylethanolamine (1-18:0, 2-16:1) => H+ + S-adenosyl-L-homocysteine + phosphatidylcholine (1-18:0, 2-16:1) in the endoplasmic reticulum membrane. phosphatidyl-N,N-dimethylethanolamine methyltransferase (1-18:0, 2-16:1), ER membrane (EC 2.1.1.17, 2.1.1.71), encoded by G0V8J2_NAUCC.
- diglyceride (1-18:0, 2-16:1) + CDP-choline => H+ + CMP + phosphatidylcholine (1-18:0, 2-16:1) in the endoplasmic reticulum membrane. cholinephosphotransferase (1-18:0, 2-16:1), ER membrane (EC 2.7.8.1, 2.7.8.2), encoded by G0VA60_NAUCC or G0VI89_NAUCC.
- oleoyl-CoA + 1-acyl-sn-glycerol 3-phosphate (18:0) => CoA + phosphatidate (1-18:0, 2-18:1) in the endoplasmic reticulum membrane. 1-acyl-sn-glycerol-3-phosphate acyltransferase (1-18:0, 2-18:1), ER membrane (EC 2.3.1.23, 2.3.1.51), encoded by G0V5Q9_NAUCC or G0VG98_NAUCC.
- H2O + phosphatidate (1-18:0, 2-18:1) => phosphate + diglyceride (1-18:0, 2-18:1) in the endoplasmic reticulum membrane. PA phosphatase (1-18:0, 2-18:1), ER membrane (EC 3.1.3.4), encoded by G0VDN5_NAUCC.
- diglyceride (1-18:0, 2-18:1) + CTP => H+ + phosphatidate (1-18:0, 2-18:1) + CDP in the endoplasmic reticulum membrane. DAG kinase (1-18:0, 2-18:1), ER membrane (EC 2.7.1.174), encoded by G0VB49_NAUCC.
- H+ + phosphatidate (1-18:0, 2-18:1) + CTP <=> diphosphate + CDP-diacylglycerol (1-18:0, 2-18:1) in the endoplasmic reticulum membrane. CDP-diacylglycerol synthase (1-18:0, 2-18:1), ER membrane (EC 2.7.7.41), encoded by G0V7Z0_NAUCC.
- CDP-diacylglycerol (1-18:0, 2-18:1) + L-serine => H+ + CMP + phosphatidyl-L-serine (1-18:0, 2-18:1) in the endoplasmic reticulum membrane. PS synthase (1-18:0, 2-18:1), ER membrane (EC 2.7.8.8), encoded by NCAS0E00640 or G0VH78_NAUCC.
- diglyceride (1-18:0, 2-18:1) + CDP-ethanolamine => H+ + CMP + phosphatidylethanolamine (1-18:0, 2-18:1) in the endoplasmic reticulum membrane. ethanolaminephosphotransferase (1-18:0, 2-18:1), ER membrane (EC 2.7.8.1, 2.7.8.2), encoded by G0VA60_NAUCC or G0VI89_NAUCC.
- S-adenosyl-L-methionine + phosphatidylethanolamine (1-18:0, 2-18:1) => H+ + S-adenosyl-L-homocysteine + phosphatidyl-N-methylethanolamine (1-18:0, 2-18:1) in the endoplasmic reticulum membrane. PE methyltransferase (1-18:0, 2-18:1), ER membrane (EC 2.1.1.17, 2.1.1.71), encoded by G0VDJ3_NAUCC or G0V8J2_NAUCC.
- S-adenosyl-L-methionine + phosphatidyl-N-methylethanolamine (1-18:0, 2-18:1) => H+ + S-adenosyl-L-homocysteine + phosphatidyl-N,N-dimethylethanolamine (1-18:0, 2-18:1) in the endoplasmic reticulum membrane. phosphatidyl-N-methylethanolamine methyltransferase (1-18:0, 2-18:1), ER membrane (EC 2.1.1.17, 2.1.1.71), encoded by G0V8J2_NAUCC.
- S-adenosyl-L-methionine + phosphatidyl-N,N-dimethylethanolamine (1-18:0, 2-18:1) => H+ + S-adenosyl-L-homocysteine + phosphatidylcholine (1-18:0, 2-18:1) in the endoplasmic reticulum membrane. phosphatidyl-N,N-dimethylethanolamine methyltransferase (1-18:0, 2-18:1), ER membrane (EC 2.1.1.17, 2.1.1.71), encoded by G0V8J2_NAUCC.
- diglyceride (1-18:0, 2-18:1) + CDP-choline => H+ + CMP + phosphatidylcholine (1-18:0, 2-18:1) in the endoplasmic reticulum membrane. cholinephosphotransferase (1-18:0, 2-18:1), ER membrane (EC 2.7.8.1, 2.7.8.2), encoded by G0VA60_NAUCC or G0VI89_NAUCC.
- stearoyl-CoA + dihydroxyacetone phosphate => CoA + acylglycerone phosphate (18:0) in the endoplasmic reticulum membrane. dihydroxyacetone phosphate acyltransferase (18:0), ER membrane (EC 2.3.1.15, 2.3.1.42), encoded by G0VA35_NAUCC or G0VDG7_NAUCC.
- 3-hydroxyicosanoyl-CoA <=> H2O + trans-icos-2-enoyl-CoA in the endoplasmic reticulum membrane. B-hydroxyacyl-CoA dehydratase (trans-icos-2-enoyl-CoA) (EC 4.2.1.134), encoded by G0V7Q9_NAUCC.
- H+ + NADPH + trans-icos-2-enoyl-CoA => icosanoyl-CoA + NADP(+) in the endoplasmic reticulum membrane. trans-2-enoyl-CoA reductase (n-C20:0CoA) (EC 1.3.1.93), encoded by G0VK22_NAUCC.
- malonyl-CoA + H+ + icosanoyl-CoA => CO2 + CoA + 3-oxodocosanoyl-CoA in the endoplasmic reticulum membrane. elongase II or III (3-oxodocosanoyl-CoA) (EC 2.3.1.199), encoded by NCAS0A02340 or NCAS0J01280 or G0VKE7_NAUCC or G0VAQ8_NAUCC.
- 3-hydroxydocosanoyl-CoA <=> H2O + trans-docos-2-enoyl-CoA in the endoplasmic reticulum membrane. B-hydroxyacyl-CoA dehydratase (trans-docos-2-enoyl-CoA) (EC 4.2.1.134), encoded by G0V7Q9_NAUCC.
- H+ + NADPH + trans-docos-2-enoyl-CoA => docosanoyl-CoA + NADP(+) in the endoplasmic reticulum membrane. trans-2-enoyl-CoA reductase (n-C22:0CoA) (EC 1.3.1.93), encoded by G0VK22_NAUCC.
- malonyl-CoA + H+ + docosanoyl-CoA => CO2 + CoA + 3-oxotetracosanoyl-CoA in the endoplasmic reticulum membrane. elongase II or III (3-oxotetracosanoyl-CoA) (EC 2.3.1.199), encoded by NCAS0A02340 or NCAS0J01280 or G0VKE7_NAUCC or G0VAQ8_NAUCC.
- 3-hydroxytetracosanoyl-CoA <=> H2O + trans-tetracos-2-enoyl-CoA in the endoplasmic reticulum membrane. B-hydroxyacyl-CoA dehydratase (trans-tetracos-2-enoyl-CoA) (EC 4.2.1.134), encoded by G0V7Q9_NAUCC.
- H+ + NADPH + trans-tetracos-2-enoyl-CoA => tetracosanoyl-CoA + NADP(+) in the endoplasmic reticulum membrane. trans-2-enoyl-CoA reductase (n-C24:0CoA) (EC 1.3.1.93), encoded by G0VK22_NAUCC.
- malonyl-CoA + H+ + tetracosanoyl-CoA => CO2 + CoA + 3-oxohexacosanoyl-CoA in the endoplasmic reticulum membrane. elongase III (3-oxohexacosanoyl-CoA) (EC 2.3.1.199), encoded by NCAS0A02340 or NCAS0J01280 or G0VKE7_NAUCC.
- (S)-3-hydroxyhexacosanoyl-CoA <=> H2O + trans-hexacos-2-enoyl-CoA in the endoplasmic reticulum membrane. B-hydroxyacyl-CoA dehydratase (trans-hexacos-2-enoyl-CoA) (EC 4.2.1.134), encoded by G0V7Q9_NAUCC.
- H+ + NADPH + trans-hexacos-2-enoyl-CoA => NADP(+) + hexacosanoyl-CoA in the endoplasmic reticulum membrane. trans-2-enoyl-CoA reductase (n-C26:0CoA) (EC 1.3.1.93), encoded by G0VK22_NAUCC.
- H2O + palmitoleoyl-CoA(4-) => CoA + H+ + palmitoleate in the peroxisome. peroxisomal acyl-CoA thioesterase (16:1) (EC 3.1.2.2), encoded by G0VDW2_NAUCC.
- H2O + oleoyl-CoA => CoA + H+ + oleate in the peroxisome. peroxisomal acyl-CoA thioesterase (18:1) (EC 3.1.2.2), encoded by G0VDW2_NAUCC.
- oxygen + palmitoleoyl-CoA(4-) => hydrogen peroxide + trans-2,cis-9-hexadecadienoyl-CoA in the peroxisome. acyl-CoA oxidase (palmitoleoyl-CoA) (EC 1.3.3.6), encoded by G0VF68_NAUCC.
- oleoyl-CoA + oxygen => hydrogen peroxide + trans-2,cis-9-octadecadienoyl-CoA in the peroxisome. acyl-CoA oxidase (oleoyl-CoA) (EC 1.3.3.6), encoded by G0VF68_NAUCC.
- CoA + acetoacetyl-CoA => 2 acetyl-CoA in the peroxisome. acetyl-CoA C-acyltransferase (acetyl-CoA) (EC 2.3.1.16), encoded by Naumovozyma_castellii@Seq_3382.
- CoA + 3-oxohexanoyl-CoA => acetyl-CoA + butanoyl-CoA in the peroxisome. acetyl-CoA C-acyltransferase (butanoyl-CoA) (EC 2.3.1.16), encoded by Naumovozyma_castellii@Seq_3382.
- H2O + butanoyl-CoA => CoA + H+ + butyrate in the peroxisome. peroxisomal acyl-CoA thioesterase (4:0) (EC 3.1.2.2), encoded by G0VDW2_NAUCC.
- oxygen + butanoyl-CoA => hydrogen peroxide + but-2-enoyl-CoA in the peroxisome. acyl-CoA oxidase (butanoyl-CoA) (EC 1.3.3.6), encoded by G0VF68_NAUCC.
- CoA + 3-oxooctanoyl-CoA => acetyl-CoA + hexanoyl-CoA in the peroxisome. acetyl-CoA C-acyltransferase (hexanoyl-CoA) (EC 2.3.1.16), encoded by Naumovozyma_castellii@Seq_3382.
- H2O + hexanoyl-CoA => CoA + H+ + hexanoate in the peroxisome. peroxisomal acyl-CoA thioesterase (6:0) (EC 3.1.2.2), encoded by G0VDW2_NAUCC.
- oxygen + hexanoyl-CoA => hydrogen peroxide + trans-hex-2-enoyl-CoA in the peroxisome. acyl-CoA oxidase (hexanoyl-CoA) (EC 1.3.3.6), encoded by G0VF68_NAUCC.
- CoA + 3-oxoicosanoyl-CoA => acetyl-CoA + stearoyl-CoA in the peroxisome. acetyl-CoA C-acyltransferase (stearoyl-CoA) (EC 2.3.1.16), encoded by Naumovozyma_castellii@Seq_3382.
- oxygen + stearoyl-CoA => hydrogen peroxide + trans-octadec-2-enoyl-CoA in the peroxisome. acyl-CoA oxidase (octadecanoyl-CoA) (EC 1.3.3.6), encoded by G0VF68_NAUCC.
- H2O + stearoyl-CoA => CoA + H+ + stearate in the peroxisome. peroxisomal acyl-CoA thioesterase (EC 3.1.2.2), encoded by G0VDW2_NAUCC.
- CoA + 3-oxodocosanoyl-CoA => acetyl-CoA + icosanoyl-CoA in the peroxisome. acetyl-CoA C-acyltransferase (icosanoyl-CoA) (EC 2.3.1.16), encoded by Naumovozyma_castellii@Seq_3382.
- oxygen + icosanoyl-CoA => hydrogen peroxide + trans-icos-2-enoyl-CoA in the peroxisome. acyl-CoA oxidase (icosanoyl-CoA) (EC 1.3.3.6), encoded by G0VF68_NAUCC.
- CoA + 3-oxotetracosanoyl-CoA => acetyl-CoA + docosanoyl-CoA in the peroxisome. acetyl-CoA C-acyltransferase (docosanoyl-CoA) (EC 2.3.1.16), encoded by Naumovozyma_castellii@Seq_3382.
- oxygen + docosanoyl-CoA => hydrogen peroxide + trans-docos-2-enoyl-CoA in the peroxisome. acyl-CoA oxidase (docosanoyl-CoA) (EC 1.3.3.6), encoded by G0VF68_NAUCC.
- CoA + 3-oxo-cis-hexadec-9-enoyl-CoA => acetyl-CoA + cis-tetradec-7-enoyl-CoA in the peroxisome. acetyl-CoA C-acyltransferase (cis-tetradec-7-enoyl-CoA) (EC 2.3.1.16), encoded by Naumovozyma_castellii@Seq_3382.
- oxygen + cis-tetradec-7-enoyl-CoA => hydrogen peroxide + trans-2,cis-7-tetradecadienoyl-CoA in the peroxisome. acyl-CoA oxidase (cis-tetradec-7-enoyl-CoA) (EC 1.3.3.6), encoded by G0VF68_NAUCC.
- CoA + 3-oxo-cis-tetradec-7-enoyl-CoA => acetyl-CoA + cis-dodec-5-enoyl-CoA in the peroxisome. acetyl-CoA C-acyltransferase (cis-dodec-5-enoyl-CoA) (EC 2.3.1.16), encoded by Naumovozyma_castellii@Seq_3382.
- oxygen + cis-dodec-5-enoyl-CoA => hydrogen peroxide + trans-2,cis-5-dodecadienoyl-CoA in the peroxisome. acyl-CoA oxidase (cis-dodec-5-enoyl-CoA) (EC 1.3.3.6), encoded by G0VF68_NAUCC.
- CoA + 3-oxo-cis-dodec-5-enoyl-CoA => acetyl-CoA + cis-dec-3-enoyl-CoA in the peroxisome. acetyl-CoA C-acyltransferase (cis-dec-3-enoyl-CoA) (EC 2.3.1.16), encoded by Naumovozyma_castellii@Seq_3382.
- CoA + 3-oxo-cis-octadec-9-enoyl-CoA => acetyl-CoA + cis-hexadec-7-enoyl-CoA in the peroxisome. acetyl-CoA C-acyltransferase (cis-hexadec-7-enoyl-CoA) (EC 2.3.1.16), encoded by Naumovozyma_castellii@Seq_3382.
- oxygen + cis-hexadec-7-enoyl-CoA => hydrogen peroxide + trans-2,cis-7-hexadecadienoyl-CoA in the peroxisome. acyl-CoA oxidase (cis-hexadec-7-enoyl-CoA) (EC 1.3.3.6), encoded by G0VF68_NAUCC.
- CoA + 3-oxo-cis-hexadec-7-enoyl-CoA => acetyl-CoA + cis-tetradec-5-enoyl-CoA in the peroxisome. acetyl-CoA C-acyltransferase (cis-tetradec-5-enoyl-CoA) (EC 2.3.1.16), encoded by Naumovozyma_castellii@Seq_3382.
- oxygen + cis-tetradec-5-enoyl-CoA => hydrogen peroxide + trans-2,cis-5-tetradecadienoyl-CoA in the peroxisome. acyl-CoA oxidase (cis-tetradec-5-enoyl-CoA) (EC 1.3.3.6), encoded by G0VF68_NAUCC.
- CoA + 3-oxo-cis-tetradec-5-enoyl-CoA => acetyl-CoA + cis-dodec-3-enoyl-CoA in the peroxisome. acetyl-CoA C-acyltransferase (cis-dodec-3-enoyl-CoA) (EC 2.3.1.16), encoded by Naumovozyma_castellii@Seq_3382.
- palmitoleoyl-CoA(4-) + glycerol 3-phosphate => CoA + 1-acyl-sn-glycerol 3-phosphate (16:1) in the endoplasmic reticulum membrane. glycerol-3-phosphate acyltransferase (16:1), ER membrane (EC 2.3.1.15, 2.3.1.42), encoded by G0VA35_NAUCC or G0VDG7_NAUCC.
- palmitoleoyl-CoA(4-) + 1-acyl-sn-glycerol 3-phosphate (16:1) => CoA + phosphatidate (1-16:1, 2-16:1) in the endoplasmic reticulum membrane. 1-acyl-sn-glycerol-3-phosphate acyltransferase (1-16:1, 2-16:1), ER membrane (EC 2.3.1.23, 2.3.1.51), encoded by G0VG98_NAUCC.
- H2O + phosphatidate (1-16:1, 2-16:1) => phosphate + diglyceride (1-16:1, 2-16:1) in the endoplasmic reticulum membrane. PA phosphatase (1-16:1, 2-16:1), ER membrane (EC 3.1.3.4), encoded by G0VDN5_NAUCC.
- diglyceride (1-16:1, 2-16:1) + CTP => H+ + phosphatidate (1-16:1, 2-16:1) + CDP in the endoplasmic reticulum membrane. DAG kinase (1-16:1, 2-16:1), ER membrane (EC 2.7.1.174), encoded by G0VB49_NAUCC.
- H+ + phosphatidate (1-16:1, 2-16:1) + CTP <=> diphosphate + CDP-diacylglycerol (1-16:1, 2-16:1) in the endoplasmic reticulum membrane. CDP-diacylglycerol synthase (1-16:1, 2-16:1), ER membrane (EC 2.7.7.41), encoded by G0V7Z0_NAUCC.
- CDP-diacylglycerol (1-16:1, 2-16:1) + L-serine => H+ + CMP + phosphatidyl-L-serine (1-16:1, 2-16:1) in the endoplasmic reticulum membrane. PS synthase (1-16:1, 2-16:1), ER membrane (EC 2.7.8.8), encoded by NCAS0E00640 or G0VH78_NAUCC.
- diglyceride (1-16:1, 2-16:1) + CDP-ethanolamine => H+ + CMP + phosphatidylethanolamine (1-16:1, 2-16:1) in the endoplasmic reticulum membrane. ethanolaminephosphotransferase (1-16:1, 2-16:1), ER membrane (EC 2.7.8.1, 2.7.8.2), encoded by G0VA60_NAUCC or G0VI89_NAUCC.
- S-adenosyl-L-methionine + phosphatidylethanolamine (1-16:1, 2-16:1) => H+ + S-adenosyl-L-homocysteine + phosphatidyl-N-methylethanolamine (1-16:1, 2-16:1) in the endoplasmic reticulum membrane. PE methyltransferase (1-16:1, 2-16:1), ER membrane (EC 2.1.1.17, 2.1.1.71), encoded by G0VDJ3_NAUCC or G0V8J2_NAUCC.
- S-adenosyl-L-methionine + phosphatidyl-N-methylethanolamine (1-16:1, 2-16:1) => H+ + S-adenosyl-L-homocysteine + phosphatidyl-N,N-dimethylethanolamine (1-16:1, 2-16:1) in the endoplasmic reticulum membrane. phosphatidyl-N-methylethanolamine methyltransferase (1-16:1, 2-16:1), ER membrane (EC 2.1.1.17, 2.1.1.71), encoded by G0V8J2_NAUCC.
- S-adenosyl-L-methionine + phosphatidyl-N,N-dimethylethanolamine (1-16:1, 2-16:1) => H+ + S-adenosyl-L-homocysteine + phosphatidylcholine (1-16:1, 2-16:1) in the endoplasmic reticulum membrane. phosphatidyl-N,N-dimethylethanolamine methyltransferase (1-16:1, 2-16:1), ER membrane (EC 2.1.1.17, 2.1.1.71), encoded by G0V8J2_NAUCC.
- diglyceride (1-16:1, 2-16:1) + CDP-choline => H+ + CMP + phosphatidylcholine (1-16:1, 2-16:1) in the endoplasmic reticulum membrane. cholinephosphotransferase (1-16:1, 2-16:1), ER membrane (EC 2.7.8.1, 2.7.8.2), encoded by G0VA60_NAUCC or G0VI89_NAUCC.
- oleoyl-CoA + 1-acyl-sn-glycerol 3-phosphate (16:1) => CoA + phosphatidate (1-16:1, 2-18:1) in the endoplasmic reticulum membrane. 1-acyl-sn-glycerol-3-phosphate acyltransferase (1-16:1, 2-18:1), ER membrane (EC 2.3.1.23, 2.3.1.51), encoded by G0V5Q9_NAUCC or G0VG98_NAUCC.
- H2O + phosphatidate (1-16:1, 2-18:1) => phosphate + diglyceride (1-16:1, 2-18:1) in the endoplasmic reticulum membrane. PA phosphatase (1-16:1, 2-18:1), ER membrane (EC 3.1.3.4), encoded by G0VDN5_NAUCC.
- diglyceride (1-16:1, 2-18:1) + CTP => H+ + phosphatidate (1-16:1, 2-18:1) + CDP in the endoplasmic reticulum membrane. DAG kinase (1-16:1, 2-18:1), ER membrane (EC 2.7.1.174), encoded by G0VB49_NAUCC.
- H+ + phosphatidate (1-16:1, 2-18:1) + CTP <=> diphosphate + CDP-diacylglycerol (1-16:1, 2-18:1) in the endoplasmic reticulum membrane. CDP-diacylglycerol synthase (1-16:1, 2-18:1), ER membrane (EC 2.7.7.41), encoded by G0V7Z0_NAUCC.
- CDP-diacylglycerol (1-16:1, 2-18:1) + L-serine => H+ + CMP + phosphatidyl-L-serine (1-16:1, 2-18:1) in the endoplasmic reticulum membrane. PS synthase (1-16:1, 2-18:1), ER membrane (EC 2.7.8.8), encoded by NCAS0E00640 or G0VH78_NAUCC.
- diglyceride (1-16:1, 2-18:1) + CDP-ethanolamine => H+ + CMP + phosphatidylethanolamine (1-16:1, 2-18:1) in the endoplasmic reticulum membrane. ethanolaminephosphotransferase (1-16:1, 2-18:1), ER membrane (EC 2.7.8.1, 2.7.8.2), encoded by G0VA60_NAUCC or G0VI89_NAUCC.
- S-adenosyl-L-methionine + phosphatidylethanolamine (1-16:1, 2-18:1) => H+ + S-adenosyl-L-homocysteine + phosphatidyl-N-methylethanolamine (1-16:1, 2-18:1) in the endoplasmic reticulum membrane. PE methyltransferase (1-16:1, 2-18:1), ER membrane (EC 2.1.1.17, 2.1.1.71), encoded by G0VDJ3_NAUCC or G0V8J2_NAUCC.
- S-adenosyl-L-methionine + phosphatidyl-N-methylethanolamine (1-16:1, 2-18:1) => H+ + S-adenosyl-L-homocysteine + phosphatidyl-N,N-dimethylethanolamine (1-16:1, 2-18:1) in the endoplasmic reticulum membrane. phosphatidyl-N-methylethanolamine methyltransferase (1-16:1, 2-18:1), ER membrane (EC 2.1.1.17, 2.1.1.71), encoded by G0V8J2_NAUCC.
- S-adenosyl-L-methionine + phosphatidyl-N,N-dimethylethanolamine (1-16:1, 2-18:1) => H+ + S-adenosyl-L-homocysteine + phosphatidylcholine (1-16:1, 2-18:1) in the endoplasmic reticulum membrane. phosphatidyl-N,N-dimethylethanolamine methyltransferase (1-16:1, 2-18:1), ER membrane (EC 2.1.1.17, 2.1.1.71), encoded by G0V8J2_NAUCC.
- diglyceride (1-16:1, 2-18:1) + CDP-choline => H+ + CMP + phosphatidylcholine (1-16:1, 2-18:1) in the endoplasmic reticulum membrane. cholinephosphotransferase (1-16:1, 2-18:1), ER membrane (EC 2.7.8.1, 2.7.8.2), encoded by G0VA60_NAUCC or G0VI89_NAUCC.
- oleoyl-CoA + glycerol 3-phosphate => CoA + 1-acyl-sn-glycerol 3-phosphate (18:1) in the endoplasmic reticulum membrane. glycerol-3-phosphate acyltransferase (18:1), ER membrane (EC 2.3.1.15, 2.3.1.42), encoded by G0VA35_NAUCC or G0VDG7_NAUCC.
- palmitoleoyl-CoA(4-) + 1-acyl-sn-glycerol 3-phosphate (18:1) => CoA + phosphatidate (1-18:1, 2-16:1) in the endoplasmic reticulum membrane. 1-acyl-sn-glycerol-3-phosphate acyltransferase (1-18:1, 2-16:1), ER membrane (EC 2.3.1.23, 2.3.1.51), encoded by G0VG98_NAUCC.
- H2O + phosphatidate (1-18:1, 2-16:1) => phosphate + diglyceride (1-18:1, 2-16:1) in the endoplasmic reticulum membrane. PA phosphatase (1-18:1, 2-16:1), ER membrane (EC 3.1.3.4), encoded by G0VDN5_NAUCC.
- diglyceride (1-18:1, 2-16:1) + CTP => H+ + phosphatidate (1-18:1, 2-16:1) + CDP in the endoplasmic reticulum membrane. DAG kinase (1-18:1, 2-16:1), ER membrane (EC 2.7.1.174), encoded by G0VB49_NAUCC.
- H+ + phosphatidate (1-18:1, 2-16:1) + CTP <=> diphosphate + CDP-diacylglycerol (1-18:1, 2-16:1) in the endoplasmic reticulum membrane. CDP-diacylglycerol synthase (1-18:1, 2-16:1), ER membrane (EC 2.7.7.41), encoded by G0V7Z0_NAUCC.
- CDP-diacylglycerol (1-18:1, 2-16:1) + L-serine => H+ + CMP + phosphatidyl-L-serine (1-18:1, 2-16:1) in the endoplasmic reticulum membrane. PS synthase (1-18:1, 2-16:1), ER membrane (EC 2.7.8.8), encoded by NCAS0E00640 or G0VH78_NAUCC.
- diglyceride (1-18:1, 2-16:1) + CDP-ethanolamine => H+ + CMP + phosphatidylethanolamine (1-18:1, 2-16:1) in the endoplasmic reticulum membrane. ethanolaminephosphotransferase (1-18:1, 2-16:1), ER membrane (EC 2.7.8.1, 2.7.8.2), encoded by G0VA60_NAUCC or G0VI89_NAUCC.
- S-adenosyl-L-methionine + phosphatidylethanolamine (1-18:1, 2-16:1) => H+ + S-adenosyl-L-homocysteine + phosphatidyl-N-methylethanolamine (1-18:1, 2-16:1) in the endoplasmic reticulum membrane. PE methyltransferase (1-18:1, 2-16:1), ER membrane (EC 2.1.1.17, 2.1.1.71), encoded by G0VDJ3_NAUCC or G0V8J2_NAUCC.
- S-adenosyl-L-methionine + phosphatidyl-N-methylethanolamine (1-18:1, 2-16:1) => H+ + S-adenosyl-L-homocysteine + phosphatidyl-N,N-dimethylethanolamine (1-18:1, 2-16:1) in the endoplasmic reticulum membrane. phosphatidyl-N-methylethanolamine methyltransferase (1-18:1, 2-16:1), ER membrane (EC 2.1.1.17, 2.1.1.71), encoded by G0V8J2_NAUCC.
- S-adenosyl-L-methionine + phosphatidyl-N,N-dimethylethanolamine (1-18:1, 2-16:1) => H+ + S-adenosyl-L-homocysteine + phosphatidylcholine (1-18:1, 2-16:1) in the endoplasmic reticulum membrane. phosphatidyl-N,N-dimethylethanolamine methyltransferase (1-18:1, 2-16:1), ER membrane (EC 2.1.1.17, 2.1.1.71), encoded by G0V8J2_NAUCC.
- diglyceride (1-18:1, 2-16:1) + CDP-choline => H+ + CMP + phosphatidylcholine (1-18:1, 2-16:1) in the endoplasmic reticulum membrane. cholinephosphotransferase (1-18:1, 2-16:1), ER membrane (EC 2.7.8.1, 2.7.8.2), encoded by G0VA60_NAUCC or G0VI89_NAUCC.
- oleoyl-CoA + 1-acyl-sn-glycerol 3-phosphate (18:1) => CoA + phosphatidate (1-18:1, 2-18:1) in the endoplasmic reticulum membrane. 1-acyl-sn-glycerol-3-phosphate acyltransferase (1-18:1, 2-18:1), ER membrane (EC 2.3.1.23, 2.3.1.51), encoded by G0V5Q9_NAUCC or G0VG98_NAUCC.
- H2O + phosphatidate (1-18:1, 2-18:1) => phosphate + diglyceride (1-18:1, 2-18:1) in the endoplasmic reticulum membrane. PA phosphatase (1-18:1, 2-18:1), ER membrane (EC 3.1.3.4), encoded by G0VDN5_NAUCC.
- diglyceride (1-18:1, 2-18:1) + CTP => H+ + phosphatidate (1-18:1, 2-18:1) + CDP in the endoplasmic reticulum membrane. DAG kinase (1-18:1, 2-18:1), ER membrane (EC 2.7.1.174), encoded by G0VB49_NAUCC.
- H+ + phosphatidate (1-18:1, 2-18:1) + CTP <=> diphosphate + CDP-diacylglycerol (1-18:1, 2-18:1) in the endoplasmic reticulum membrane. CDP-diacylglycerol synthase (1-18:1, 2-18:1), ER membrane (EC 2.7.7.41), encoded by G0V7Z0_NAUCC.
- CDP-diacylglycerol (1-18:1, 2-18:1) + L-serine => H+ + CMP + phosphatidyl-L-serine (1-18:1, 2-18:1) in the endoplasmic reticulum membrane. PS synthase (1-18:1, 2-18:1), ER membrane (EC 2.7.8.8), encoded by NCAS0E00640 or G0VH78_NAUCC.
- diglyceride (1-18:1, 2-18:1) + CDP-ethanolamine => H+ + CMP + phosphatidylethanolamine (1-18:1, 2-18:1) in the endoplasmic reticulum membrane. ethanolaminephosphotransferase (1-18:1, 2-18:1), ER membrane (EC 2.7.8.1, 2.7.8.2), encoded by G0VA60_NAUCC or G0VI89_NAUCC.
- S-adenosyl-L-methionine + phosphatidylethanolamine (1-18:1, 2-18:1) => H+ + S-adenosyl-L-homocysteine + phosphatidyl-N-methylethanolamine (1-18:1, 2-18:1) in the endoplasmic reticulum membrane. PE methyltransferase (1-18:1, 2-18:1), ER membrane (EC 2.1.1.17, 2.1.1.71), encoded by G0VDJ3_NAUCC or G0V8J2_NAUCC.
- S-adenosyl-L-methionine + phosphatidyl-N-methylethanolamine (1-18:1, 2-18:1) => H+ + S-adenosyl-L-homocysteine + phosphatidyl-N,N-dimethylethanolamine (1-18:1, 2-18:1) in the endoplasmic reticulum membrane. phosphatidyl-N-methylethanolamine methyltransferase (1-18:1, 2-18:1), ER membrane (EC 2.1.1.17, 2.1.1.71), encoded by G0V8J2_NAUCC.
- S-adenosyl-L-methionine + phosphatidyl-N,N-dimethylethanolamine (1-18:1, 2-18:1) => H+ + S-adenosyl-L-homocysteine + phosphatidylcholine (1-18:1, 2-18:1) in the endoplasmic reticulum membrane. phosphatidyl-N,N-dimethylethanolamine methyltransferase (1-18:1, 2-18:1), ER membrane (EC 2.1.1.17, 2.1.1.71), encoded by G0V8J2_NAUCC.
- diglyceride (1-18:1, 2-18:1) + CDP-choline => H+ + CMP + phosphatidylcholine (1-18:1, 2-18:1) in the endoplasmic reticulum membrane. cholinephosphotransferase (1-18:1, 2-18:1), ER membrane (EC 2.7.8.1, 2.7.8.2), encoded by G0VA60_NAUCC or G0VI89_NAUCC.
- palmitoleoyl-CoA(4-) + dihydroxyacetone phosphate => CoA + acylglycerone phosphate (16:1) in the endoplasmic reticulum membrane. dihydroxyacetone phosphate acyltransferase (16:1), ER membrane (EC 2.3.1.15, 2.3.1.42), encoded by G0VA35_NAUCC or G0VDG7_NAUCC.
- oleoyl-CoA + dihydroxyacetone phosphate => CoA + acylglycerone phosphate (18:1) in the endoplasmic reticulum membrane. dihydroxyacetone phosphate acyltransferase (18:1), ER membrane (EC 2.3.1.15, 2.3.1.42), encoded by G0VA35_NAUCC or G0VDG7_NAUCC.
- glycerol 3-phosphate + palmitoyl-CoA => CoA + 1-acyl-sn-glycerol 3-phosphate (16:0) in the lipid particle. glycerol-3-phosphate acyltransferase (16:0), lipid particle (EC 2.3.1.15, 2.3.1.42), encoded by G0VA35_NAUCC or G0VDG7_NAUCC.